AGORA2 Lachnospiraceae nov ERR1204064: Folate metabolism
Organism: Lachnospiraceae nov ERR1204064
19 reactions and 15 genes.
Reactions are grouped by the subsystem they have in other AGORA2 strains.

1. alkaline phosphatase (Dihydroneopterin), EC 3.1.3.1
   7,8-dihydroneopterin 3-triphosphate(4-) + 3 Water -> Dihydroneopterin + 2 proton + 3 hydrogenphosphate  (cytoplasm)
   Genes: ERR1204064.contigs.RAST.CDS.3502 or ERR1204064.contigs.RAST.CDS.1855

2. Meso-diaminopimelate D-dehydrogenase, EC 1.4.1.16
   meso-2,6-Diaminoheptanedioate + Water + Nicotinamide adenine dinucleotide phosphate <-> proton + L-2-Amino-6-oxopimelate + Nicotinamide adenine dinucleotide phosphate - reduced + Ammonium  (cytoplasm)
   Genes: ERR1204064.contigs.RAST.CDS.1129

3. dihydropteroate synthase, EC 2.5.1.15
   2-Amino-4-hydroxy-6-hydroxymethyl-7,8-dihydropteridine + 4-Aminobenzoate -> Dihydropteroate + Water  (cytoplasm)
   Genes: ERR1204064.contigs.RAST.CDS.1856

4. dihydrofolate synthase, EC 6.3.2.12
   ATP + Dihydropteroate + L-glutamate -> ADP + 7,8-Dihydrofolate + proton + hydrogenphosphate  (cytoplasm)
   Genes: (ERR1204064.contigs.RAST.CDS.1667 or ERR1204064.contigs.RAST.CDS.1978 or ERR1204064.contigs.RAST.CDS.1853) and (ERR1204064.contigs.RAST.CDS.1667 or ERR1204064.contigs.RAST.CDS.1978 or ERR1204064.contigs.RAST.CDS.1853)

5. dihydrofolate reductase, EC 1.5.1.3
   7,8-Dihydrofolate + Nicotinamide adenine dinucleotide phosphate <-> Folate + Nicotinamide adenine dinucleotide phosphate - reduced  (cytoplasm)
   Genes: ERR1204064.contigs.RAST.CDS.3725

6. Dihydrofolate Reductase, EC 1.5.1.3
   7,8-Dihydrofolate + proton + Nicotinamide adenine dinucleotide phosphate - reduced <-> Nicotinamide adenine dinucleotide phosphate + 5,6,7,8-Tetrahydrofolate  (cytoplasm)
   Genes: ERR1204064.contigs.RAST.CDS.3725

7. TetrahydrofolateL-glutamate gamma-ligase (ADP-forming), EC 6.3.2.17
   ATP + L-glutamate + 5,6,7,8-Tetrahydrofolate -> ADP + proton + hydrogenphosphate + Tetrahydrofolyl-[Glu](2)  (cytoplasm)
   Genes: (ERR1204064.contigs.RAST.CDS.1667 or ERR1204064.contigs.RAST.CDS.1978 or ERR1204064.contigs.RAST.CDS.1853) and (ERR1204064.contigs.RAST.CDS.1667 or ERR1204064.contigs.RAST.CDS.1853 or ERR1204064.contigs.RAST.CDS.1978)

8. Formate-Tetrahydrofolate Ligase, EC 6.3.2.17
   ATP + Formate + 5,6,7,8-Tetrahydrofolate -> 10-Formyltetrahydrofolate + ADP + hydrogenphosphate  (cytoplasm)
   Genes: ERR1204064.contigs.RAST.CDS.2277

9. Folylpolyglutamate Synthetase (10Fthf), EC 6.3.2.17
   10-Formyltetrahydrofolate + ATP + 4 L-glutamate -> 10-formyltetrahydrofolate-[Glu](5) + ADP + 3 Water + proton + hydrogenphosphate  (cytoplasm)
   Genes: (ERR1204064.contigs.RAST.CDS.1978 or ERR1204064.contigs.RAST.CDS.1853 or ERR1204064.contigs.RAST.CDS.1667) and (ERR1204064.contigs.RAST.CDS.1853 or ERR1204064.contigs.RAST.CDS.1978 or ERR1204064.contigs.RAST.CDS.1667)

10. Methenyltetrahydrofolate Cyclohydrolase, EC 3.5.4.9
   Water + 5,10-Methenyltetrahydrofolate <-> 10-Formyltetrahydrofolate + proton  (cytoplasm)
   Genes: ERR1204064.contigs.RAST.CDS.2277 or (ERR1204064.contigs.RAST.CDS.2278 and ERR1204064.contigs.RAST.CDS.2278)

11. 5-Formethyltetrahydrofolate Cyclo-Ligase, EC 6.3.3.2
   5-formyltetrahydrofolate(2-) + ATP -> ADP + 5,10-Methenyltetrahydrofolate + hydrogenphosphate  (cytoplasm)
   Genes: ERR1204064.contigs.RAST.CDS.2298

12. Methylenetetrahydrofolate Dehydrogenase (NADP), EC 1.5.1.5
   5,10-Methylenetetrahydrofolate + Nicotinamide adenine dinucleotide phosphate <-> 5,10-Methenyltetrahydrofolate + Nicotinamide adenine dinucleotide phosphate - reduced  (cytoplasm)
   Genes: ERR1204064.contigs.RAST.CDS.2278 and ERR1204064.contigs.RAST.CDS.2278

13. 2-amino-4-hydroxy-6-hydroxymethyldihydropteridine diphosphokinase, EC 2.7.6.3
   2-Amino-4-hydroxy-6-hydroxymethyl-7,8-dihydropteridine + ATP -> 2-Amino-4-hydroxy-6-hydroxymethyl-7,8-dihydropteridine diphosphate + AMP + proton  (cytoplasm)
   Genes: ERR1204064.contigs.RAST.CDS.1857

14. dihydropteroate synthase, EC 2.5.1.15
   2-Amino-4-hydroxy-6-hydroxymethyl-7,8-dihydropteridine diphosphate + 4-Aminobenzoate -> Dihydropteroate + Diphosphate  (cytoplasm)
   Genes: ERR1204064.contigs.RAST.CDS.1856

15. methylenetetrahydrofolate reductase NADPH2, EC 1.5.1.20
   5-Methyltetrahydrofolate + Nicotinamide adenine dinucleotide phosphate <-> 2 proton + 5,10-Methylenetetrahydrofolate + Nicotinamide adenine dinucleotide phosphate - reduced  (cytoplasm)
   Genes: ERR1204064.contigs.RAST.CDS.2654 or ERR1204064.contigs.RAST.CDS.1344

16. GTP 7, 8-8, 9-Dihydrolase, EC 3.5.4.16
   GTP + Water -> Formamidopyrimidine nucleoside triphosphate  (cytoplasm)
   Genes: ERR1204064.contigs.RAST.CDS.1854

17. Formamidopyrimidine Nucleoside Triphosphate 7, 8-8, 9-Dihydrolase, EC 3.5.4.16
   Formamidopyrimidine nucleoside triphosphate + Water -> 2,5-Diaminopyrimidine nucleoside triphosphate + Formate + proton  (cytoplasm)
   Genes: ERR1204064.contigs.RAST.CDS.1854

18. GTP 7, 8-8, 9-Dihydrolase, EC 3.5.4.16
   2,5-Diaminopyrimidine nucleoside triphosphate -> 2,5-Diamino-6-(5-triphosphoryl-3,4-trihydroxy-2-oxopentyl)- amino-4-oxopyrimidine  (cytoplasm)
   Genes: ERR1204064.contigs.RAST.CDS.1854

19. 2-Amino-4-Hydroxy-6- (Erythro-1, 2, 3-Trihydroxypropyl) Dihydropteridine Triphosphate 7, 8-8, 9-Dihydrolase, EC 3.5.4.16
   7,8-dihydroneopterin 3-triphosphate(4-) + Water -> 2,5-Diamino-6-(5-triphosphoryl-3,4-trihydroxy-2-oxopentyl)- amino-4-oxopyrimidine  (cytoplasm)
   Genes: ERR1204064.contigs.RAST.CDS.1854